Glycolysis in Rhabdornis inornatus

Class: Carbohydrate degradation. Proteins placed by automatic annotation (unreviewed entries).

Sub-pathway: D-glyceraldehyde 3-phosphate and glycerone phosphate from D-glucose
Step 1 of 4: hexokinase (EC 2.7.1.1); glucokinase (EC 2.7.1.2). Genes: Gck (RHAINO_R06868, A0A7K9LFC2)
  D-glucose + ATP = D-glucose 6-phosphate + ADP + H(+) [RHEA:17825]
  a D-hexose + ATP = a D-hexose 6-phosphate + ADP + H(+) [RHEA:22740]
Step 1 of 4: hexokinase (EC 2.7.1.1); glucokinase (EC 2.7.1.2). Genes: Hk1 (RHAINO_R06162, A0A7K9LDV4), Hk2 (RHAINO_R10149, A0A7K9LLI4)
  D-glucose + ATP = D-glucose 6-phosphate + ADP + H(+) [RHEA:17825]
  a D-hexose + ATP = a D-hexose 6-phosphate + ADP + H(+) [RHEA:22740]
  D-fructose + ATP = D-fructose 6-phosphate + ADP + H(+) [RHEA:16125]
Step 1 of 4: hexokinase (EC 2.7.1.1); glucokinase (EC 2.7.1.2); mannokinase (EC 2.7.1.7). Genes: Hk3 (RHAINO_R06191, A0A7K9LGE7)
  D-glucose + ATP = D-glucose 6-phosphate + ADP + H(+) [RHEA:17825]
  a D-hexose + ATP = a D-hexose 6-phosphate + ADP + H(+) [RHEA:22740]
  D-fructose + ATP = D-fructose 6-phosphate + ADP + H(+) [RHEA:16125]
  D-mannose + ATP = D-mannose 6-phosphate + ADP + H(+) [RHEA:11028]
Step 2 of 4: glucose-6-phosphate isomerase (EC 5.3.1.9). Genes: Gpi (RHAINO_R02662, A0A7K9KPU4)
  alpha-D-glucose 6-phosphate = beta-D-fructose 6-phosphate [RHEA:11816]
Step 3 of 4: 6-phosphofructokinase (EC 2.7.1.11). Genes: Pfkl_1 (RHAINO_R14056, A0A7K9L1U6), Pfkl_0 (RHAINO_R14053, A0A7K9L3W9), Pfkm (RHAINO_R11011, A0A7K9LBH7), Pfkp (RHAINO_R00689, A0A7K9LIW7)
  beta-D-fructose 6-phosphate + ATP = beta-D-fructose 1,6-bisphosphate + ADP + H(+) [RHEA:16109]
Step 4 of 4: fructose-bisphosphate aldolase (EC 4.1.2.13). Genes: Aldob (RHAINO_R04154, A0A7K9KUV3), Aldoc (RHAINO_R02223, A0A7K9L7U8), Aldoa (RHAINO_R10507, A0A7K9L7X3)
  beta-D-fructose 1,6-bisphosphate = D-glyceraldehyde 3-phosphate + dihydroxyacetone phosphate [RHEA:14729]

Sub-pathway: D-glyceraldehyde 3-phosphate from glycerone phosphate
Step 1 of 1: triose-phosphate isomerase (EC 5.3.1.1); methylglyoxal synthase (EC 4.2.3.3). Genes: Tpi1 (RHAINO_R13895, A0A7K9L543)
  D-glyceraldehyde 3-phosphate = dihydroxyacetone phosphate [RHEA:18585]
  dihydroxyacetone phosphate = methylglyoxal + phosphate [RHEA:17937]

Sub-pathway: pyruvate from D-glyceraldehyde 3-phosphate
Step 1 of 5: glyceraldehyde-3-phosphate dehydrogenase (phosphorylating) (EC 1.2.1.12); glyceraldehyde-3-phosphate dehydrogenase (NAD(P)(+)) (phosphorylating) (EC 1.2.1.59). Genes: Gapdh (RHAINO_R13909, A0A7K9L7M5)
  D-glyceraldehyde 3-phosphate + phosphate + NAD(+) = (2R)-3-phospho-glyceroyl phosphate + NADH + H(+) [RHEA:10300]
  S-nitroso-L-cysteinyl-[GAPDH] + L-cysteinyl-[protein] = L-cysteinyl-[GAPDH] + S-nitroso-L-cysteinyl-[protein] [RHEA:66684]
Step 2 of 5: phosphoglycerate kinase (EC 2.7.2.3). Genes: Pgk (RHAINO_R07982, A0A7K9LKW8)
  (2R)-3-phosphoglycerate + ATP = (2R)-3-phospho-glyceroyl phosphate + ADP [RHEA:14801]
Step 4 of 5: phosphopyruvate hydratase (EC 4.2.1.11). Genes: Eno1 (RHAINO_R04100, A0A7K9LS74)
  (2R)-2-phosphoglycerate = phosphoenolpyruvate + H2O [RHEA:10164]
Step 5 of 5: pyruvate kinase (EC 2.7.1.40). Genes: Pkm (RHAINO_R06733, A0A7K9KU21)
  pyruvate + ATP = phosphoenolpyruvate + ADP + H(+) [RHEA:18157]

Not placed at a step:
Other members. Genes: Eno2 (RHAINO_R13896, A0A7K9L539)
